Pathway: Pentose phosphate pathway - Streptococcus oralis
KEGG pathway sor00030
Organism: Streptococcus oralis (Prokaryotes > Bacteria > Bacilli > Streptococcus)
Projected from a reference pathway through KEGG orthologs, so not all of it need apply to this organism.
Class: Metabolism > Carbohydrate metabolism

The pentose phosphate pathway is a process of glucose turnover that produces NADPH as reducing equivalents and pentoses as essential parts of nucleotides. There are two different phases in the pathway. One is irreversible oxidative phase in which glucose-6P is converted to ribulose-5P by oxidative decarboxylation, and NADPH is generated. The other is reversible non-oxidative phase in which phosphorylated sugars are interconverted to generate xylulose-5P, ribulose-5P, and ribose-5P. Phosphoribosyl pyrophosphate (PRPP) formed from ribose-5P is an activated compound used in the biosynthesis of histidine and purine/pyrimidine nucleotides. This pathway map also shows the Entner-Doudoroff pathway where 6-P-gluconate is dehydrated and then cleaved into pyruvate and glyceraldehyde-3P.

## Pentose phosphate pathway, oxidative phase, glucose-6P => ribulose-5P (module M00006, complete in this genome)
(1) beta-D-Glucose 6-phosphate => D-Glucono-1,5-lactone 6-phosphate. beta-D-Glucose 6-phosphate + NADP+ <=> D-Glucono-1,5-lactone 6-phosphate + NADPH + H+ (R02736, EC 1.1.1.363, 1.1.1.49). Catalysed by glucose-6-phosphate 1-dehydrogenase: SOR_0913. Alternatively: beta-D-Glucose 6-phosphate + NAD+ <=> D-Glucono-1,5-lactone 6-phosphate + NADH + H+ (R10907, EC 1.1.1.363). Catalysed by glucose-6-phosphate 1-dehydrogenase: SOR_0913.
(2) D-Glucono-1,5-lactone 6-phosphate => 6-Phospho-D-gluconate. D-Glucono-1,5-lactone 6-phosphate + H2O <=> 6-Phospho-D-gluconate (R02035, EC 3.1.1.31). Catalysed by 6-phosphogluconolactonase: SOR_1119.
(3) 6-Phospho-D-gluconate => D-Ribulose 5-phosphate. 6-Phospho-D-gluconate + NADP+ <=> D-Ribulose 5-phosphate + CO2 + NADPH + H+ (R01528, EC 1.1.1.44). Catalysed by 6-phosphogluconate dehydrogenase: gnd (SOR_1634). Alternatively: 6-Phospho-D-gluconate + NAD+ <=> D-Ribulose 5-phosphate + CO2 + NADH + H+ (R10221, EC 1.1.1.343). Catalysed by 6-phosphogluconate dehydrogenase: gnd.

## Pentose phosphate pathway (Pentose phosphate cycle) (module M00004, partly present)
(1) beta-D-Glucose 6-phosphate => D-Glucono-1,5-lactone 6-phosphate. Reaction R02736 (SOR_0913), as in step 1 of module M00006. Alternatively: Reaction R10907 (SOR_0913), as in step 1 of module M00006.
(2) D-Glucono-1,5-lactone 6-phosphate => 6-Phospho-D-gluconate. Reaction R02035 (SOR_1119), as in step 2 of module M00006.
(3) 6-Phospho-D-gluconate => D-Ribulose 5-phosphate. Reaction R01528 (gnd), as in step 3 of module M00006. Alternatively: Reaction R10221 (gnd), as in step 3 of module M00006.
(4) D-Ribulose 5-phosphate <=> D-Xylulose 5-phosphate (R01529, EC 5.1.3.1). Catalysed by ribulose-phosphate 3-epimerase: rpe (SOR_0249).
(5) From the product of step 3: D-Ribulose 5-phosphate <=> D-Ribose 5-phosphate. D-Ribose 5-phosphate <=> D-Ribulose 5-phosphate (R01056, EC 5.3.1.6). Catalysed by ribose 5-phosphate isomerase A: rpiA (SOR_1189).
(6) D-Ribose 5-phosphate + D-Xylulose 5-phosphate <=> Sedoheptulose 7-phosphate + D-Glyceraldehyde 3-phosphate. Sedoheptulose 7-phosphate + D-Glyceraldehyde 3-phosphate <=> D-Ribose 5-phosphate + D-Xylulose 5-phosphate (R01641, EC 2.2.1.1). Catalysed by transketolase: tktA (SOR_0183).
(7) Sedoheptulose 7-phosphate + D-Glyceraldehyde 3-phosphate <=> D-Erythrose 4-phosphate + D-Fructose 6-phosphate. Reaction R08575. No gene is listed for this step.
(8) D-Erythrose 4-phosphate + D-Xylulose 5-phosphate <=> D-Fructose 6-phosphate + D-Glyceraldehyde 3-phosphate. D-Fructose 6-phosphate + D-Glyceraldehyde 3-phosphate <=> D-Erythrose 4-phosphate + D-Xylulose 5-phosphate (R01067, EC 2.2.1.1). Catalysed by transketolase: tktA.
(9) D-Fructose 6-phosphate <=> alpha-D-Glucose 6-phosphate. alpha-D-Glucose 6-phosphate <=> D-Fructose 6-phosphate (R13199, EC 5.3.1.9). Catalysed by glucose-6-phosphate isomerase: gpi (SOR_0137).
(10) alpha-D-Glucose 6-phosphate <=> beta-D-Glucose 6-phosphate (R02739, EC 5.3.1.9). Catalysed by glucose-6-phosphate isomerase: gpi.

## Formaldehyde assimilation, ribulose monophosphate pathway (module M00345, partly present)
(1) D-Ribulose 5-phosphate + Formaldehyde <=> D-arabino-Hex-3-ulose 6-phosphate. Reaction R05338. No gene is listed for this step.
(2) D-arabino-Hex-3-ulose 6-phosphate <=> D-Fructose 6-phosphate. Reaction R05339. No gene is listed for this step.
(3) D-Fructose 6-phosphate => D-Fructose 1,6-bisphosphate. ATP + D-Fructose 6-phosphate <=> ADP + D-Fructose 1,6-bisphosphate (R00756, EC 2.7.1.11). Catalysed by 6-phosphofructokinase 1: pfkA (SOR_1149).
(4) D-Fructose 1,6-bisphosphate <=> D-Glyceraldehyde 3-phosphate. D-Fructose 1,6-bisphosphate <=> Glycerone phosphate + D-Glyceraldehyde 3-phosphate (R01068, EC 4.1.2.13). Catalysed by fructose-bisphosphate aldolase, class II: fba (SOR_1434).

## Further reactions
D-Ribose 5-phosphate <=> 5-Phospho-alpha-D-ribose 1-diphosphate. ATP + D-Ribose 5-phosphate <=> AMP + 5-Phospho-alpha-D-ribose 1-diphosphate (R01049, EC 2.7.6.1). Catalysed by ribose-phosphate pyrophosphokinase: SOR_0029, prs (SOR_0941).
D-Glyceraldehyde 3-phosphate => 3-Phospho-D-glycerate. D-Glyceraldehyde 3-phosphate + NADP+ + H2O <=> 3-Phospho-D-glycerate + NADPH + H+ (R01058, EC 1.2.1.9). Catalysed by glyceraldehyde-3-phosphate dehydrogenase (NADP+): SOR_0960.
alpha-D-Glucose 6-phosphate <=> beta-D-Fructose 6-phosphate (R02740, EC 5.3.1.9). Catalysed by glucose-6-phosphate isomerase: gpi.
alpha-D-Ribose 1-phosphate <=> D-Ribose 5-phosphate (R01057, EC 5.4.2.2, 5.4.2.7). Catalysed by phosphoglucomutase: pgmA (SOR_0952); phosphopentomutase: deoB (SOR_1188).
2-Deoxy-D-ribose 1-phosphate <=> 2-Deoxy-D-ribose 5-phosphate (R02749, EC 5.4.2.7). Catalysed by phosphopentomutase: deoB.
2-Deoxy-D-ribose 5-phosphate <=> D-Glyceraldehyde 3-phosphate. 2-Deoxy-D-ribose 5-phosphate <=> D-Glyceraldehyde 3-phosphate + Acetaldehyde (R01066, EC 4.1.2.4). Catalysed by deoxyribose-phosphate aldolase: deoC (SOR_0812).

## Modules complete in this genome
PRPP biosynthesis, ribose-5P => PRPP (M00005)
Pentose phosphate pathway, oxidative phase, glucose-6P => ribulose-5P (M00006)
